Riboflavin biosynthesis in Aquamicrobium aerolatum DSM 21857

Class: Cofactor biosynthesis. Proteins placed by automatic annotation (unreviewed entries).

Sub-pathway: 2-hydroxy-3-oxobutyl phosphate from D-ribulose 5-phosphate
Step 1 of 1: 3,4-dihydroxy-2-butanone-4-phosphate synthase (EC 4.1.99.12). Genes: ribB (SAMN03080618_00271, A0A1I3HN51)
  D-ribulose 5-phosphate = (2S)-2-hydroxy-3-oxobutyl phosphate + formate + H(+) [RHEA:18457]

Sub-pathway: 5-amino-6-(D-ribitylamino)uracil from GTP
Step 2 of 4: diaminohydroxyphosphoribosylaminopyrimidine deaminase (EC 3.5.4.26); 5-amino-6-(5-phosphoribosylamino)uracil reductase (EC 1.1.1.193). Genes: SAMN03080618_02054 (A0A1I3NDT0)
  2,5-diamino-6-hydroxy-4-(5-phosphoribosylamino)-pyrimidine + H2O + H(+) = 5-amino-6-(5-phospho-D-ribosylamino)uracil + NH4(+) [RHEA:21868]
  5-amino-6-(5-phospho-D-ribitylamino)uracil + NADP(+) = 5-amino-6-(5-phospho-D-ribosylamino)uracil + NADPH + H(+) [RHEA:17845]

Sub-pathway: riboflavin from 2-hydroxy-3-oxobutyl phosphate and 5-amino-6-(D-ribitylamino)uracil
Step 1 of 2: 6,7-dimethyl-8-ribityllumazine synthase (EC 2.5.1.78). Genes: ribH (SAMN03080618_01230, A0A1I3KJV9), ribH (SAMN03080618_02056, A0A1I3NED0)
  (2S)-2-hydroxy-3-oxobutyl phosphate + 5-amino-6-(D-ribitylamino)uracil = 6,7-dimethyl-8-(1-D-ribityl)lumazine + phosphate + 2 H2O + H(+) [RHEA:26152]
